Transport, Outer Membrane Porin in Mycoplasma molare ATCC 27746
Subsystem of EMBL GEMs Mycoplasma molare ATCC 27746, a genome-scale metabolic model of Mycoplasma molare ATCC 27746. It holds 13 reactions.
The model file names no subsystems; reactions are grouped by the subsystem or pathway that their identifiers have in BiGG, VMH, KEGG or MetaCyc, so a group may be only a fragment of its pathway.

- L-Arginine [extracellular space] <-> L-Arginine [periplasm]. L-arginine transport via diffusion (extracellular to periplasm), no gene assigned.
- Fe2+ [extracellular space] <-> Fe2+ [periplasm]. Iron (II) transport via diffusion (extracellular to periplasm), no gene assigned.
- Glycerophosphoglycerol [extracellular space] <-> Glycerophosphoglycerol [periplasm]. Glycerophoglycerol transport via diffusion (extracellular to periplasm), no gene assigned.
- H2O [extracellular space] <-> H2O [periplasm]. H2O transport via diffusion (extracellular to periplasm), spontaneous (no gene).
- Lipoate [extracellular space] <-> Lipoate [periplasm]. Lipoate transport via diffusion (extracellular to periplasm), no gene assigned.
- Magnesium [extracellular space] <-> Magnesium [periplasm]. Magnesium (Mg+2) transport via diffusion (extracellular to periplasm), no gene assigned.
- Ammonium [extracellular space] <-> Ammonium [periplasm]. Ammonia transport via diffusion (extracellular to periplasm), spontaneous (no gene).
- Nitrite [extracellular space] <-> Nitrite [periplasm]. Nitrite transport via diffusion (extracellular to periplasm), no gene assigned.
- L-Prolinylglycine [extracellular space] <-> L-Prolinylglycine [periplasm]. L-Prolinylglycine transport via diffusion (extracellular to periplasm), no gene assigned.
- Putrescine [extracellular space] <-> Putrescine [periplasm]. Putrescine transport via diffusion (extracellular to periplasm), no gene assigned.
- Quinate [extracellular space] <-> Quinate [periplasm]. Quinate transport via diffusion (extracellular to periplasm), no gene assigned.
- Alpha-D-Ribose 5-phosphate [extracellular space] <-> Alpha-D-Ribose 5-phosphate [periplasm]. Ribose 5-phosphate transport via diffusion (extracellular to periplasm), no gene assigned.
- L-Xylulose [extracellular space] <-> L-Xylulose [periplasm]. L-xylulose transport via diffusion (extracellular to periplasm), no gene assigned.